Molybdopterin biosynthesis in Streptomyces cahuitamycinicus

Class: Cofactor biosynthesis. Proteins placed by automatic annotation (unreviewed entries).

Member: molybdopterin molybdotransferase (EC 2.10.1.1). Genes: C1J00_37245 (A0A2N8TE63), C1J00_17250 (A0A2N8TPP8)
  adenylyl-molybdopterin + molybdate = Mo-molybdopterin + AMP + H(+) [RHEA:35047]
Member: GTP 3',8-cyclase (EC 4.1.99.22). Genes: moaA (C1J00_06925, A0A2N8TV76)
  GTP + AH2 + S-adenosyl-L-methionine = (8S)-3',8-cyclo-7,8-dihydroguanosine 5'-triphosphate + 5'-deoxyadenosine + L-methionine + A + H(+) [RHEA:49576]
Member: cyclic pyranopterin monophosphate synthase (EC 4.6.1.17). Genes: moaC (C1J00_17245, A0A2N8TPS0)
  (8S)-3',8-cyclo-7,8-dihydroguanosine 5'-triphosphate = cyclic pyranopterin phosphate + diphosphate [RHEA:49580]
Other members. Genes: C1J00_17240 (A0A2N8TPP9)
